One subsystem of EMBL GEMs Pseudomonas sagittaria JCM 18195, a genome-scale metabolic model of Pseudomonas sagittaria JCM 18195: 3 reactions and 2 genes.
The model file names no subsystems; reactions are grouped by the subsystem or pathway that their identifiers have in BiGG, VMH, KEGG or MetaCyc, so a group may be only a fragment of its pathway.

1. Acetyl CoA C acyltransferase  dodecanoyl CoA
   Acetyl-CoA + Dodecanoyl CoA n C120CoA <-> 3-Oxotetradecanoyl-CoA + CoA  (cytosol)

2. Acyl CoA dehydrogenase  2 methylbutnoyl CoA, EC 1.3.99.2
   O2 + 2 2-Methylbutanoyl-CoA -> 2 H2O + 2 Trans-2-Methylbut-2-enoyl-CoA  (cytosol)
   Genes: WP_092428868.1 or WP_092429087.1

3. Acyl CoA dehydrogenase  dodecanoyl CoA
   NAD+ + Dodecanoyl CoA n C120CoA <-> H+ + NADH + Trans Dodec 2 enoyl CoA  (cytosol)
   Genes: WP_092429087.1

Subsystem: Lipids